Organism: Rhodobacter sphaeroides 2.4.1
Source: GCF_000012905Cyc 28.1 (computationally predicted pathway/genome database)

Steps:
1. D-erythrose 4-phosphate + NAD+ + H2O => 4-phospho-D-erythronate + NADH + 2 H+ (EC 1.2.1.72)
   no enzyme is linked to this step in the database
2. 4-phospho-D-erythronate + NAD+ => H+ + (3R)-3-hydroxy-2-oxo-4 phosphooxybutanoate + NADH (EC 1.1.1.290)
   enzyme: erythronate-4-phosphate dehydrogenase, encoded by RSP_1352; evidence: computational, PMID 15189570
3. (3R)-3-hydroxy-2-oxo-4 phosphooxybutanoate + L-glutamate <=> 4-phosphooxy-L-threonine + 2-oxoglutarate (EC 2.6.1.52)
   enzyme: phosphoserine aminotransferase apoenzyme, encoded by serC (RSP_1351)
4. 4-phosphooxy-L-threonine + NAD+ => 3-amino-1-hydroxyacetone 1-phosphate + CO2 + NADH (EC 1.1.1.262)
   enzyme: 4-hydroxythreonine-4-phosphate dehydrogenase PdxA, encoded by pdxA (RSP_3406)
   enzyme: 4-hydroxythreonine-4-phosphate dehydrogenase, encoded by pdxA1 (RSP_2904)
5. H+ + pyruvate + D-glyceraldehyde 3-phosphate => 1-deoxy-D-xylulose 5-phosphate + CO2 (EC 2.2.1.7)
   enzyme: 1-deoxy-D-xylulose-5-phosphate synthase, encoded by dxsA (RSP_0254), Dxs (RSP_1134)
6. 1-deoxy-D-xylulose 5-phosphate + 3-amino-1-hydroxyacetone 1-phosphate => H+ + pyridoxine 5'-phosphate + phosphate + 2 H2O (EC 2.6.99.2)
   enzyme: pyridoxine 5'-phosphate synthase, encoded by pdxJ (RSP_1672)
   follows step 4
7. dioxygen + pyridoxine 5'-phosphate => hydrogen peroxide + pyridoxal 5'-phosphate (EC 1.4.3.5)
   enzyme: Pyridoxamine 5'-phosphate oxidase, encoded by pdxH (RSP_2345)

Genes (8): RSP_1352, serC, pdxA, pdxA1, dxsA, Dxs, pdxJ, pdxH

Pathway name: pyridoxal 5'-phosphate biosynthesis I

Identifier: PYRIDOXSYN-PWY
Synonyms: vitamin B6 biosynthesis; deoxyxylulose-dependent pyridoxal 5'-phosphate biosynthesis
Pathway class: Vitamin B6 Biosynthesis
Part of: superpathway of pyridoxal 5'-phosphate biosynthesis and salvage
Evidence: computational
